Organism: Pseudomonas fluorescens SBW25
Source: PFLU216595Cyc 22.5 (computationally predicted pathway/genome database)

Steps:
1. nicotinate + H2O + 2 oxidized cytochrome => 6-hydroxynicotinate + 2 reduced cytochrome + 2 H+ (EC 1.17.2.1)
   enzyme: nicotinate dehydrogenase, encoded by PFLU_RS13675; evidence: computational, PMID 15189570
2. 6-hydroxynicotinate + NADH + 2 H+ + oxygen => 2,5-dihydroxypyridine + NAD+ + CO2 + H2O (EC 1.14.13.114)
   enzyme: 6-hydroxynicotinate 3-monooxygenase, encoded by PFLU_RS13655
3. 2,5-dihydroxypyridine + oxygen => H+ + N-formylmaleamate (EC 1.13.11.9)
   enzyme: 2,5-dihydroxypyridine dioxygenase, encoded by PFLU_RS13660; evidence: computational, PMID 15189570
4. N-formylmaleamate + H2O => H+ + maleamate + formate (EC 3.5.1.106)
   enzyme: N-formylmaleamate deformylase, encoded by PFLU_RS13650; evidence: computational, PMID 15189570
5. maleamate + H2O => maleate + ammonium (EC 3.5.1.107)
   enzyme: maleamate amidohydrolase, encoded by PFLU_RS13640; evidence: computational, PMID 15189570
6. maleate => fumarate (EC 5.2.1.1)
   enzyme: Asp/Glu racemase, encoded by PFLU_RS13645

Genes (6): PFLU_RS13675, PFLU_RS13655, PFLU_RS13660, PFLU_RS13650, PFLU_RS13640, PFLU_RS13645

The pathway described above is: nicotinate degradation I

Identifier: PWY-722
Synonyms: maleamate pathway; nicotinate degradation
Pathway class: Nicotinate Degradation
Linked pathways: fumarate -> TCA cycle I (prokaryotic)
Evidence: computational
